Methylglyoxal Metabolism in Fischerella thermalis PCC 7521
Subsystem of EMBL GEMs Fischerella thermalis PCC 7521, a genome-scale metabolic model of Fischerella thermalis PCC 7521. It holds 4 reactions and 6 genes.
The model file names no subsystems; reactions are grouped by the subsystem or pathway that their identifiers have in BiGG, VMH, KEGG or MetaCyc, so a group may be only a fragment of its pathway.

- Dihydroxyacetone phosphate => Methylglyoxal + Phosphate in the cytosol. Methylglyoxal synthase (EC 4.2.3.3), encoded by UYK_RS0122115 (can also be spontaneous).
- H+ + Methylglyoxal + NADPH => Acetol + NADP+ in the cytosol. Aldose reductase (methylglyoxal) (EC 1.1.1.-), encoded by UYK_RS0107570.
- Reduced glutathione + Methylglyoxal => (R)-S-Lactoylglutathione in the cytosol. Lactoylglutathione lyase (EC 4.4.1.5), encoded by UYK_RS0116705 or gloA.
- H2O + (R)-S-Lactoylglutathione => Reduced glutathione + H+ + D-Lactate in the cytosol. Hydroxyacylglutathione hydrolase (EC 3.1.2.6), encoded by UYK_RS0118005 or gloB.